MapMan bin: Vesicle trafficking > post-Golgi trafficking > clathrin coated vesicle (CCV) machinery > AP-5 cargo adaptor complex
Species: Amborella trichopoda
Database: MapMan bin assignment (PLAZA 5.0)
Identifier: 22.3.1.6
Parent bin: Vesicle trafficking > post-Golgi trafficking > clathrin coated vesicle (CCV) machinery
Child terms with annotated genes: Vesicle trafficking > post-Golgi trafficking > clathrin coated vesicle (CCV) machinery > AP-5 cargo adaptor complex > large subunit zeta (AP5Z) (1); Vesicle trafficking > post-Golgi trafficking > clathrin coated vesicle (CCV) machinery > AP-5 cargo adaptor complex > large subunit beta (AP5B) (1); Vesicle trafficking > post-Golgi trafficking > clathrin coated vesicle (CCV) machinery > AP-5 cargo adaptor complex > medium subunit mu (AP5M) (1)

Vesicle trafficking > post-Golgi trafficking > clathrin coated vesicle (CCV) machinery > AP-5 cargo adaptor complex > large subunit zeta (AP5Z) (1):
ATR0697G203

Vesicle trafficking > post-Golgi trafficking > clathrin coated vesicle (CCV) machinery > AP-5 cargo adaptor complex > large subunit beta (AP5B) (1):
ATR0564G294

Vesicle trafficking > post-Golgi trafficking > clathrin coated vesicle (CCV) machinery > AP-5 cargo adaptor complex > medium subunit mu (AP5M) (1):
ATR0626G043
